Clusters of the STRING functional association network
Organism: Juglans regia

Mixed, incl. Long-chain fatty acid-CoA ligase activity, and Pollen receptor-like kinase 1-6/SFR4-like: LOC108986579, LOC108996767, LOC109008002, LOC109010145, LOC109015184, LOC109016429
Mixed, incl. Allene oxide cyclase, and Bundle sheath cell fate specification: LOC108984546, LOC108987755, LOC109015763, LOC109017304, LOC109017239
Mixed, incl. Protein heading date repressor 1, and F-box protein AUF1-like: LOC108990256, LOC108998392, LOC109001647, LOC109010985, LOC109017281
Mixed, incl. Allene oxide cyclase, and F-box protein AUF1-like: LOC108979751, LOC108990713, LOC109002737, LOC109007167, LOC109011060, LOC109015668, LOC109022199
Mixed, incl. Protein heading date repressor 1, and FR47-like protein: LOC108980625, LOC108981402, LOC108982980, LOC108987805, LOC108988558, LOC108995277, LOC109011203, LOC109015358
Mixed, incl. Syntaxin, and Remorin, N-terminal: LOC108980380, LOC108980495, LOC108982857, LOC109005719, LOC109008888, LOC109021799
Mixed, incl. NAC domain-containing protein SOG1-like, and Polyketide cyclase/dehydrase: LOC108987160, LOC108990219, LOC108996692, LOC109011079, LOC109013019, LOC109020715
Mixed, incl. Endodermal cell fate commitment, and Polyketide cyclase/dehydrase: LOC108981231, LOC108985505, LOC108985913, LOC108987166, LOC109005078, LOC109013465
Mixed, incl. Uncharacterized membrane protein At3g27390-like, and Intramolecular lyase activity: LOC108982923, LOC108985345, LOC108990370, LOC109008083, LOC109021029
Mixed, incl. Lewis blood group biosynthesis, and RPM1-interacting protein 4/NOI4: LOC108983609, LOC108984310, LOC108984572, LOC108994597, LOC108999242, LOC109000757, LOC109006559, LOC109011840, LOC109021701, LOC109022071
Mixed, incl. RPM1-interacting protein 4/NOI4, and Early nodulin-like protein domain: LOC108983609, LOC108984310, LOC108984572, LOC108994597, LOC109000757
Mixed, incl. Lewis blood group biosynthesis, and Acetyltransferase (GNAT) family: LOC108999242, LOC109006559, LOC109011840, LOC109021701, LOC109022071
Mostly uncharacterized, incl. Protein of unknown function DUF677, and GPI-anchored protein LORELEI-like: LOC108980754, LOC108981723, LOC108982227, LOC108982625, LOC108982697, LOC108984424, LOC108985960, LOC108987410, LOC108987760, LOC108988625, LOC108988688, LOC108990285, LOC108992622, LOC108992770, LOC108992934, LOC108993323, LOC108994527, LOC108994990, LOC108995269, LOC108995357, LOC108995361, LOC108997573, LOC108997716, LOC108999653, LOC109002666, LOC109006099, LOC109008836, LOC109010467, LOC109012119, LOC109013168, LOC109013204, LOC109013206, LOC109015753, LOC109016094, LOC109016137, LOC109016447, LOC109017120, LOC109017130, LOC109017251, LOC109017941, LOC109018043, LOC109018160, LOC109021543
Mostly uncharacterized, incl. Protein of unknown function DUF677, and GPI-anchored protein LORELEI-like: LOC108980754, LOC108981723, LOC108982227, LOC108982625, LOC108982697, LOC108984424, LOC108985960, LOC108987410, LOC108987760, LOC108988625, LOC108990285, LOC108992770, LOC108992934, LOC108993323, LOC108995269, LOC108995357, LOC108995361, LOC108997573, LOC108997716, LOC108999653, LOC109002666, LOC109006099, LOC109008836, LOC109010467, LOC109012119, LOC109013168, LOC109013204, LOC109015753, LOC109016094, LOC109016137, LOC109017120, LOC109017130, LOC109017941, LOC109018043, LOC109018160, LOC109021543
Mostly uncharacterized, incl. Protein of unknown function DUF677, and GPI-anchored protein LORELEI-like: LOC108980754, LOC108981723, LOC108982227, LOC108982625, LOC108984424, LOC108985960, LOC108987410, LOC108987760, LOC108988625, LOC108990285, LOC108992770, LOC108992934, LOC108993323, LOC108995269, LOC108995357, LOC108995361, LOC108997716, LOC108999653, LOC109002666, LOC109006099, LOC109008836, LOC109010467, LOC109012119, LOC109013168, LOC109013204, LOC109016094, LOC109016137, LOC109017120, LOC109017941, LOC109018043, LOC109021543
Mostly uncharacterized, incl. Protein of unknown function DUF677, and Adaptor protein Cbl, N-terminal domain superfamily: LOC108980754, LOC108982227, LOC108982625, LOC108985960, LOC108987410, LOC108987760, LOC108988625, LOC108990285, LOC108992770, LOC108992934, LOC108993323, LOC108995357, LOC108995361, LOC108997716, LOC109008836, LOC109010467, LOC109012119, LOC109013168, LOC109013204, LOC109016094, LOC109016137, LOC109017941, LOC109018043, LOC109021543
Mostly uncharacterized, incl. Protein of unknown function DUF677, and Domain of unknown function (DUF569): LOC108982227, LOC108982625, LOC108987760, LOC108988625, LOC108990285, LOC108992770, LOC108993323, LOC108995357, LOC108995361, LOC109008836, LOC109012119, LOC109013204, LOC109016094, LOC109016137, LOC109017941, LOC109018043, LOC109021543
Mixed, incl. Domain of unknown function (DUF569), and Mucopolysaccharide metabolic process: LOC108982227, LOC108990285, LOC108992770, LOC108993323, LOC108995361, LOC109012119, LOC109016094, LOC109017941, LOC109018043, LOC109021543
Mixed, incl. Strictosidine synthase activity, and GUCT (NUC152) domain: LOC108981165, LOC108981168, LOC108981254, LOC108985328, LOC108991287, LOC108992396, LOC109001168, LOC109002414, LOC109003811, LOC109006251, LOC109008302, LOC109008471, LOC109009032, LOC109011596, LOC109011595, LOC109011920, LOC109014002, LOC109014144, LOC109014145, LOC109014712, LOC109017529, LOC109017841, LOC109020229, LOC109021097, LOC109021193, LOC109022318
Mixed, incl. Domain of unknown function (DUF569), and Mucopolysaccharide metabolic process: LOC108992770, LOC108995361, LOC109012119, LOC109016094, LOC109017941
Mixed, incl. RPM1-interacting protein 4/NOI4, and Protein of unknown function DUF677: LOC108982625, LOC108987760, LOC108988625, LOC108995357, LOC109008836, LOC109013204, LOC109016137
Mixed, incl. Strictosidine synthase activity, and GUCT (NUC152) domain: LOC108981165, LOC108981168, LOC108981254, LOC109001168, LOC109002414, LOC109003811, LOC109006251, LOC109008302, LOC109008471, LOC109009032, LOC109011595, LOC109011920, LOC109017529, LOC109020229, LOC109021193, LOC109022318
Strictosidine synthase activity, and Ded1/Dbp1, DEAD-box helicase domain: LOC108981165, LOC108981168, LOC109001168, LOC109003811, LOC109006251, LOC109008302, LOC109009032, LOC109011595, LOC109011920, LOC109021193, LOC109022318
Mixed, incl. GPI-anchored protein At5g19230-like, and Uncharacterized GPI-anchored protein At1g61900-lke: LOC108980754, LOC108987410, LOC108997716, LOC109010467, LOC109013168
Strictosidine synthase activity, and Mitochondrial ribosome assembly: LOC108981168, LOC109001168, LOC109003811, LOC109006251, LOC109009032, LOC109021193
Mixed, incl. GPI-anchored protein LORELEI-like, and Protein of unknown function DUF677: LOC108981723, LOC108984424, LOC108995269, LOC108999653, LOC109006099, LOC109017120
Mixed, incl. Regulation of respiratory gaseous exchange, and Protein of unknown function DUF677: LOC108982697, LOC108997573, LOC109015753, LOC109017130, LOC109018160
Mixed, incl. Sucrose synthase, and DESIGUAL/Modifying wall lignin-1/2: LOC108992622, LOC108994527, LOC109013206, LOC109016447, LOC109017251
Mixed, incl. Seed maturation protein, and Protein of unknown function DUF677: LOC108984193, LOC108995360, LOC109002542, LOC109007275, LOC109011243, LOC109013181
Mixed, incl. Auxin response factor, and Transcription factor GRAS: LOC109001351, LOC109003055, LOC109013013, LOC109016642, LOC109021268
Mixed, incl. Cellular manganese ion homeostasis, and Wound-induced protein WI12: LOC108981869, LOC108991765, LOC108997205, LOC108999609, LOC109004731, LOC109006498, LOC109007000, LOC109013833, LOC109014875, LOC109015964, LOC109016747, LOC109022241
Mixed, incl. Wound-induced protein WI12, and Polyketide cyclase / dehydrase and lipid transport: LOC108981869, LOC108991765, LOC108999609, LOC109004731, LOC109014875, LOC109016747, LOC109022241
Mixed, incl. Asymmetric cell division, and Domain of unknown function (DUF569): LOC108981970, LOC108982847, LOC108985331, LOC108986224, LOC108987378, LOC108988543, LOC108994645, LOC108995204, LOC108995898, LOC109001149, LOC109001443, LOC109002462, LOC109004170, LOC109010128, LOC109011364, LOC109014862
Mixed, incl. Asymmetric cell division, and Domain of unknown function (DUF569): LOC108981970, LOC108982847, LOC108986224, LOC108988543, LOC108995898, LOC109001149, LOC109002462, LOC109004170, LOC109010128, LOC109011364
Mixed, incl. Domain of unknown function (DUF569), and Methyl-CpG-binding domain-containing protein 10/11: LOC108981970, LOC108982847, LOC108986224, LOC109010128, LOC109011364
Strictosidine synthase, conserved region, and GUCT (NUC152) domain: LOC108981165, LOC109008302, LOC109011595, LOC109011920, LOC109022318
Mixed, incl. F-box protein AUF1-like, and Neprosin activation peptide: LOC108985331, LOC108987378, LOC108994645, LOC108995204, LOC109001443, LOC109014862
Mixed, incl. F-box protein AUF1-like, and Regulation of photomorphogenesis: LOC108986869, LOC108999117, LOC109001834, LOC109009868, LOC109020387
Mixed, incl. Protein DMP, and Transcription factor GRAS: LOC108982671, LOC108983823, LOC109013014, LOC109014847, LOC109015997
Mixed, incl. Molecular chaperone regulator BAG, and Mucopolysaccharide metabolic process: LOC108997989, LOC108998611, LOC109008607, LOC109015494, LOC109016815, LOC109020328
